EMBL GEMs Hippea maritima DSM 10411: Amino acids and related molecules
Organism: Hippea maritima DSM 10411
9 reactions and 7 genes.
The model file names no subsystems; reactions are grouped by the subsystem or pathway that their identifiers have in BiGG, VMH, KEGG or MetaCyc, so a group may be only a fragment of its pathway.

1. Dihydroxy acid dehydratase  2 3 dihydroxy 3 methylpentanoate
   (R)-2,3-Dihydroxy-3-methylpentanoate -> H2O + R 2 Oxo 3 methylpentanoate  (cytosol)
   Genes: WP_013682167.1

2. Isoleucine dehydrogenase, EC 1.4.1.20, 1.4.1.9
   H2O + L-Isoleucine + NAD+ <-> H+ + NADH + Ammonium + R 2 Oxo 3 methylpentanoate  (cytosol)

3. Imidazole glycerol 3 phosphate synthase, EC 2.4.2.-, 4.1.3.-, 4.3.2.
   L-Glutamine + 5-[(5-phospho-1-deoxyribulos-1-ylamino)methylideneamino]-1-(5-phosphoribosyl)imidazole-4-carboxamide -> 5-Amino-1-(5-Phospho-D-ribosyl)imidazole-4-carboxamide + D-erythro-1-(Imidazol-4-yl)glycerol 3-phosphate + L-Glutamate + 2 H+  (cytosol)
   Genes: WP_013681236.1

4. Histidinol phosphate transaminase, EC 2.6.1.9
   L-Glutamate + 3-(Imidazol-4-yl)-2-oxopropyl phosphate -> 2-Oxoglutarate + H+ + L-Histidinol phosphate  (cytosol)
   Genes: WP_013682050.1

5. Ornithine transacetylase, EC 2.3.1.35
   N2-Acetyl-L-ornithine + L-Glutamate <-> N-Acetyl-L-glutamate + L Ornithine  (cytosol)
   Genes: WP_013681232.1

6. Ornithine carbamoyltransferase, EC 2.1.3.3
   Carbamoyl phosphate + L Ornithine <-> L-Citrulline + H+ + Phosphate  (cytosol)
   Genes: WP_013681146.1

7. Phosphoribosyl AMP cyclohydrolase, EC 3.5.4.19
   H+ + H2O + 1-(5-Phosphoribosyl)-AMP -> 1-(5-Phosphoribosyl)-5-[(5-phosphoribosylamino)methylideneamino]imidazole-4-carboxamide  (cytosol)
   Genes: WP_013682553.1

8. L methionine S oxide reductase  trdrd, EC 1.8.4.13, 1.8.4.14
   Reduced thioredoxin + L Methionine S oxide -> H2O + L-Methionine + Oxidized thioredoxin  (cytosol)
   Genes: WP_013681802.1

9. L methionine S oxide reductase  H2O2
   Hydrogen peroxide + L-Methionine -> H2O + L Methionine S oxide  (cytosol)
   Genes: WP_013681802.1